A KEGG organism pathway
Organism: Oceanicola sp. D3 (Prokaryotes > Bacteria > Alphaproteobacteria > Oceanicola)
The steps and any description are KEGG's general ones. This genome's genes are matched to them by orthology.
Only part of this genome's gene assignments is listed here.

Reactions
* Geranylgeranyl diphosphate => Prephytoene diphosphate. 2 Geranylgeranyl diphosphate <=> Diphosphate + Prephytoene diphosphate (R02065, EC 2.5.1.32). Catalysed by 15-cis-phytoene synthase: FHY55_12040.
* Prephytoene diphosphate => 15-cis-Phytoene. Prephytoene diphosphate <=> Diphosphate + 15-cis-Phytoene (R04218, EC 2.5.1.32). Catalysed by 15-cis-phytoene synthase: FHY55_12040.
* Prephytoene diphosphate => 15-cis-Phytoene. Prephytoene diphosphate <=> all-trans-Phytoene + Diphosphate (R07270, EC 2.5.1.32). Catalysed by 15-cis-phytoene synthase: FHY55_12040.

This pathway is Carotenoid biosynthesis - Oceanicola sp. D3.
KEGG pathway ocd00906
Class: Metabolism > Metabolism of terpenoids and polyketides
